Peptidoglycan biosynthesis in Brachybacterium faecium DSM 4810

Class: Cell wall biogenesis. Proteins placed by automatic annotation (unreviewed entries).

Member: D-alanine--D-alanine ligase (EC 6.3.2.4). Genes: ddl (Bfae_18500, C7MDL2)
  2 D-alanine + ATP = D-alanyl-D-alanine + ADP + phosphate + H(+) [RHEA:11224]
Member: UDP-N-acetylmuramate dehydrogenase (EC 1.3.1.98). Genes: murB (Bfae_21380, C7MED8)
  UDP-N-acetyl-alpha-D-muramate + NADP(+) = UDP-N-acetyl-3-O-(1-carboxyvinyl)-alpha-D-glucosamine + NADPH + H(+) [RHEA:12248]
Member: glutamate racemase (EC 5.1.1.3). Genes: murI (Bfae_20070, C7ME08)
  L-glutamate = D-glutamate [RHEA:12813]
Member: UDP-N-acetylmuramoyl-L-alanine--D-glutamate ligase (EC 6.3.2.9). Genes: murD (Bfae_10790, C7MBF4)
  UDP-N-acetyl-alpha-D-muramoyl-L-alanine + D-glutamate + ATP = UDP-N-acetyl-alpha-D-muramoyl-L-alanyl-D-glutamate + ADP + phosphate + H(+) [RHEA:16429]
Member: UDP-N-acetylglucosamine 1-carboxyvinyltransferase (EC 2.5.1.7). Genes: murA (Bfae_18540, C7MDL6)
  phosphoenolpyruvate + UDP-N-acetyl-alpha-D-glucosamine = UDP-N-acetyl-3-O-(1-carboxyvinyl)-alpha-D-glucosamine + phosphate [RHEA:18681]
Member: UDP-N-acetylmuramate--L-alanine ligase (EC 6.3.2.8). Genes: murC (Bfae_10820, C7MBF7)
  UDP-N-acetyl-alpha-D-muramate + L-alanine + ATP = UDP-N-acetyl-alpha-D-muramoyl-L-alanine + ADP + phosphate + H(+) [RHEA:23372]
Member: UDP-N-acetylmuramoyl-L-alanyl-D-glutamate--2,6-diaminopimelate ligase (EC 6.3.2.13). Genes: murE (Bfae_10760, C7MBF1)
  UDP-N-acetyl-alpha-D-muramoyl-L-alanyl-D-glutamate + meso-2,6-diaminopimelate + ATP = UDP-N-acetyl-alpha-D-muramoyl-L-alanyl-gamma-D-glutamyl-meso-2,6-diaminopimelate + ADP + phosphate + H(+) [RHEA:23676]
Member: UDP-N-acetylmuramoyl-tripeptide--D-alanyl-D-alanine ligase (EC 6.3.2.10). Genes: murF (Bfae_10770, C7MBF2)
  D-alanyl-D-alanine + UDP-N-acetyl-alpha-D-muramoyl-L-alanyl-gamma-D-glutamyl-meso-2,6-diaminopimelate + ATP = UDP-N-acetyl-alpha-D-muramoyl-L-alanyl-gamma-D-glutamyl-meso-2,6-diaminopimeloyl-D-alanyl-D-alanine + ADP + phosphate + H(+) [RHEA:28374]
Member: phospho-N-acetylmuramoyl-pentapeptide-transferase (EC 2.7.8.13). Genes: mraY (Bfae_10780, C7MBF3)
  UDP-N-acetyl-alpha-D-muramoyl-L-alanyl-gamma-D-glutamyl-meso-2,6-diaminopimeloyl-D-alanyl-D-alanine + di-trans,octa-cis-undecaprenyl phosphate = di-trans,octa-cis-undecaprenyl diphospho-N-acetyl-alpha-D-muramoyl-L-alanyl-D-glutamyl-meso-2,6-diaminopimeloyl-D-alanyl-D-alanine + UMP [RHEA:28386]
Member: undecaprenyldiphospho-muramoylpentapeptide beta-N-acetylglucosaminyltransferase (EC 2.4.1.227). Genes: murG (Bfae_10810, C7MBF6)
  di-trans,octa-cis-undecaprenyl diphospho-N-acetyl-alpha-D-muramoyl-L-alanyl-D-glutamyl-meso-2,6-diaminopimeloyl-D-alanyl-D-alanine + UDP-N-acetyl-alpha-D-glucosamine = di-trans,octa-cis-undecaprenyl diphospho-[N-acetyl-alpha-D-glucosaminyl-(1->4)]-N-acetyl-alpha-D-muramoyl-L-alanyl-D-glutamyl-meso-2,6-diaminopimeloyl-D-alanyl-D-alanine + UDP + H(+) [RHEA:31227]
Other members. Genes: Bfae_10350 (C7MBB0), Bfae_26920 (C7MH16)
